Organism: Corynebacterium bovis. Proteins placed by automatic annotation (unreviewed entries).

Sub-pathway: D-glyceraldehyde 3-phosphate and glycerone phosphate from D-glucose
Step 2 of 4: glucose-6-phosphate isomerase (EC 5.3.1.9). Genes: pgi (CXF42_06300, A0A3R8PHP3)
  alpha-D-glucose 6-phosphate = beta-D-fructose 6-phosphate [RHEA:11816]
Step 3 of 4: 6-phosphofructokinase (EC 2.7.1.11). Genes: pfkA (CXF42_02270, A0A3R8PLC1)
  beta-D-fructose 6-phosphate + ATP = beta-D-fructose 1,6-bisphosphate + ADP + H(+) [RHEA:16109]
Step 4 of 4: fructose-bisphosphate aldolase (EC 4.1.2.13). Genes: CXF42_00110 (A0A3R8QEI1)
  beta-D-fructose 1,6-bisphosphate = D-glyceraldehyde 3-phosphate + dihydroxyacetone phosphate [RHEA:14729]

Sub-pathway: D-glyceraldehyde 3-phosphate from glycerone phosphate
Step 1 of 1: triose-phosphate isomerase (EC 5.3.1.1). Genes: tpiA (CXF42_03425, A0A426Q5X9)
  D-glyceraldehyde 3-phosphate = dihydroxyacetone phosphate [RHEA:18585]

Sub-pathway: pyruvate from D-glyceraldehyde 3-phosphate
Step 2 of 5: phosphoglycerate kinase (EC 2.7.2.3). Genes: pgk (CXF42_03430, A0A3R8QL07)
  (2R)-3-phosphoglycerate + ATP = (2R)-3-phospho-glyceroyl phosphate + ADP [RHEA:14801]
Step 3 of 5: phosphoglycerate mutase (2,3-diphosphoglycerate-dependent) (EC 5.4.2.11); phosphoglycerate mutase (2,3-diphosphoglycerate-independent) (EC 5.4.2.12). Genes: gpmA (CXF42_06000, A0A3R8PFN3)
  (2R)-2-phosphoglycerate = (2R)-3-phosphoglycerate [RHEA:15901]
Step 4 of 5: phosphopyruvate hydratase (EC 4.2.1.11). Genes: eno (CXF42_01900, A0A426Q730)
  (2R)-2-phosphoglycerate = phosphoenolpyruvate + H2O [RHEA:10164]
Step 5 of 5: pyruvate kinase (EC 2.7.1.40). Genes: pyk (CXF42_02975, A0A426Q8R9)
  pyruvate + ATP = phosphoenolpyruvate + ADP + H(+) [RHEA:18157]

Pathway: glycolysis (carbohydrate degradation) in Corynebacterium bovis.
